Organism: Pseudidiomarina insulisalsae. Proteins placed by automatic annotation (unreviewed entries).

Member: phosphatidylglycerol--prolipoprotein diacylglyceryl transferase (EC 2.5.1.145). Genes: lgt (CWI71_03685, A0A432YNW0)
  L-cysteinyl-[prolipoprotein] + a 1,2-diacyl-sn-glycero-3-phospho-(1'-sn-glycerol) = an S-1,2-diacyl-sn-glyceryl-L-cysteinyl-[prolipoprotein] + sn-glycerol 1-phosphate + H(+) [RHEA:56712]

Pathway: lipoprotein biosynthesis (diacylglyceryl transfer) (protein modification) in Pseudidiomarina insulisalsae.
